Organism: Virgibacillus phasianinus. Proteins placed by automatic annotation (unreviewed entries).

Sub-pathway: L-alanine and anthranilate from L-kynurenine
Step 1 of 1: kynureninase (EC 3.7.1.3). Genes: kynU (CFK37_02325, A0A220TZA3)
  L-kynurenine + H2O = anthranilate + L-alanine + H(+) [RHEA:16813]
  3-hydroxy-L-kynurenine + H2O = 3-hydroxyanthranilate + L-alanine + H(+) [RHEA:25143]

Pathway: L-kynurenine degradation (amino-acid degradation) in Virgibacillus phasianinus.
